Thiamine metabolism - Cimex lectularius (bed bug)
KEGG pathway clec00730
Organism: Cimex lectularius (bed bug) (Eukaryotes > Animals > Insects > other Insecta)
The steps and any description are KEGG's general ones. This genome's genes are matched to them by orthology.
Class: Metabolism > Metabolism of cofactors and vitamins

Reactions:
* Thiamin monophosphate => Thiamine. Thiamin monophosphate + H2O <=> Thiamine + Orthophosphate (R02135, EC 3.1.3.1, 3.1.3.2). Catalysed by alkaline phosphatase: 106668607, 106664896, 106662611; low molecular weight phosphotyrosine protein phosphatase: 106667855.
* Thiamine => Thiamin diphosphate. ATP + Thiamine <=> AMP + Thiamin diphosphate (R00619, EC 2.7.6.2). Catalysed by thiamine pyrophosphokinase: 106664446.
* Thiamin diphosphate => Thiamin triphosphate. Thiamin diphosphate + ADP <=> Thiamin triphosphate + AMP (R11319, EC 2.7.4.3). Catalysed by adenylate kinase: 106660852, 106661259, Ak1 (106668846).
* [Enzyme]-cysteine + L-Cysteine => [Enzyme]-S-sulfanylcysteine. [Enzyme]-cysteine + L-Cysteine <=> [Enzyme]-S-sulfanylcysteine + L-Alanine (R07460, EC 2.8.1.7). Catalysed by cysteine desulfurase: 106672813.
